Glycolysis in Polynucleobacter campilacus

Class: Carbohydrate degradation. Proteins placed by automatic annotation (unreviewed entries).

Sub-pathway: D-glyceraldehyde 3-phosphate and glycerone phosphate from D-glucose
Step 2 of 4: glucose-6-phosphate isomerase (EC 5.3.1.9). Genes: pgi (CBI31_08240, A0A254Q2K0)
  alpha-D-glucose 6-phosphate = beta-D-fructose 6-phosphate [RHEA:11816]
Step 4 of 4: fructose-bisphosphate aldolase (EC 4.1.2.13). Genes: CBI31_05065 (A0A254Q2N1)
  beta-D-fructose 1,6-bisphosphate = D-glyceraldehyde 3-phosphate + dihydroxyacetone phosphate [RHEA:14729]

Sub-pathway: D-glyceraldehyde 3-phosphate from glycerone phosphate
Step 1 of 1: triose-phosphate isomerase (EC 5.3.1.1). Genes: tpiA (CBI31_03800, A0A254PY61)
  D-glyceraldehyde 3-phosphate = dihydroxyacetone phosphate [RHEA:18585]

Sub-pathway: pyruvate from D-glyceraldehyde 3-phosphate
Step 2 of 5: phosphoglycerate kinase (EC 2.7.2.3). Genes: pgk (CBI31_05075, A0A254PTS0)
  (2R)-3-phosphoglycerate + ATP = (2R)-3-phospho-glyceroyl phosphate + ADP [RHEA:14801]
Step 3 of 5: phosphoglycerate mutase (2,3-diphosphoglycerate-dependent) (EC 5.4.2.11); phosphoglycerate mutase (2,3-diphosphoglycerate-independent) (EC 5.4.2.12). Genes: gpmA (CBI31_05750, A0A254PU63)
  (2R)-2-phosphoglycerate = (2R)-3-phosphoglycerate [RHEA:15901]
Step 4 of 5: phosphopyruvate hydratase (EC 4.2.1.11). Genes: eno (CBI31_09215, A0A254PQS1)
  (2R)-2-phosphoglycerate = phosphoenolpyruvate + H2O [RHEA:10164]
Step 5 of 5: pyruvate kinase (EC 2.7.1.40). Genes: CBI31_05070 (A0A254PT42)
  pyruvate + ATP = phosphoenolpyruvate + ADP + H(+) [RHEA:18157]
